# Cell wall organisation > cell wall proteins > hydroxyproline-rich glycoprotein activities

Organism: Aquilegia oxysepala
Source: MapMan bin assignment (PLAZA 5.0)

Cell wall organisation > cell wall proteins > hydroxyproline-rich glycoprotein activities > arabinogalactan-protein activities (32):
Aqoxy2G00583 Aqoxy2G03422 Aqoxy7G00218 Aqoxy4G03251 Aqoxy2G00050 Aqoxy4G02285 Aqoxy279s004 Aqoxy3G03948 Aqoxy1G00996 Aqoxy6G00683 Aqoxy6G02073 Aqoxy168s002 Aqoxy2G00049 Aqoxy1G00590 Aqoxy1G02835 Aqoxy5G00441 Aqoxy5G00442 Aqoxy279s003 Aqoxy1G00069 Aqoxy6G00572 Aqoxy6G02796 Aqoxy3G03206 Aqoxy3G00144 Aqoxy1G01243 Aqoxy1G02300
Aqoxy7G01854 Aqoxy7G03049 Aqoxy4G00017 Aqoxy3G00829 Aqoxy2G00021 Aqoxy2G00907 Aqoxy7G00561

Cell wall organisation > cell wall proteins > hydroxyproline-rich glycoprotein activities > proline-rich protein activities (2):
Aqoxy2G02879, Aqoxy2G03141

Cell wall organisation > cell wall proteins > hydroxyproline-rich glycoprotein activities > extensin activities (10):
Aqoxy7G03765, Aqoxy2G03442, Aqoxy5G01412, Aqoxy7G01802, Aqoxy6G00922, Aqoxy1G02372, Aqoxy5G03565, Aqoxy6G01035, Aqoxy7G02560, Aqoxy5G03586

Identifier: 21.4.1
Parent bin: Cell wall organisation > cell wall proteins
Child terms with annotated genes: Cell wall organisation > cell wall proteins > hydroxyproline-rich glycoprotein activities > arabinogalactan-protein activities (32); Cell wall organisation > cell wall proteins > hydroxyproline-rich glycoprotein activities > proline-rich protein activities (2); Cell wall organisation > cell wall proteins > hydroxyproline-rich glycoprotein activities > extensin activities (10)
